Sulfate assimilation in Parastrongyloides trichosuri

Class: Sulfur metabolism. Proteins placed by automatic annotation (unreviewed entries).

Other members. Genes: A0A0N4ZJZ0, A0A0N4ZPY8
